Iron-sulfur cluster biosynthesis in Pseudomonas azotoformans

Class: Cofactor biosynthesis. Proteins placed by automatic annotation (unreviewed entries).

Member: cysteine desulfurase (EC 2.8.1.7). Genes: iscS (BLL37_00700, A0A1V2JQN0)
  (sulfur carrier)-H + L-cysteine = (sulfur carrier)-SH + L-alanine [RHEA:43892]
